A KEGG organism pathway
Organism: Salmonella enterica subsp. enterica serovar Enteritidis EC20090193 (Prokaryotes > Bacteria > Enterobacteria > Salmonella)
Derived from the reference map by orthology, which does not show that the pathway is active here.

## Reaction sequence 1
1) L-Lysine => Cadaverine. L-Lysine <=> Cadaverine + CO2 (R00462, EC 4.1.1.18). Catalysed by lysine decarboxylase: AU37_01195, AU37_12875.
2) Cadaverine => 5-Aminopentanal. Cadaverine + 2-Oxoglutarate <=> 5-Aminopentanal + L-Glutamate (R12214, EC 2.6.1.82). Catalysed by putrescine aminotransferase: AU37_15775.
3) 5-Aminopentanal => 5-Aminopentanoate. 5-Aminopentanal + NAD+ + H2O <=> 5-Aminopentanoate + NADH + H+ (R12215, EC 1.2.1.19). Catalysed by aminobutyraldehyde dehydrogenase: AU37_07525.
4) 5-Aminopentanoate <=> 5-Oxopentanoate. 5-Aminopentanoate + 2-Oxoglutarate <=> 5-Oxopentanoate + L-Glutamate (R02274, EC 2.6.1.48). Catalysed by 4-aminobutyrate aminotransferase / (S)-3-amino-2-methylpropionate transaminase / 5-aminovalerate transaminase: AU37_13385.
5) 5-Oxopentanoate <=> Glutarate. 5-Oxopentanoate + NAD+ + H2O <=> Glutarate + NADH + H+ (R02401, EC 1.2.1.20). Catalysed by succinate-semialdehyde dehydrogenase / glutarate-semialdehyde dehydrogenase: gabD (AU37_13380), AU37_22090.
6) Glutarate + 2-Oxoglutarate => (S)-2-Hydroxyglutarate + Succinate. Glutarate + 2-Oxoglutarate + Oxygen <=> (S)-2-Hydroxyglutarate + Succinate + CO2 (R12216, EC 1.14.11.64). Catalysed by glutarate dioxygenase: AU37_13370.
7) (S)-2-Hydroxyglutarate => 2-Oxoglutarate. (S)-2-Hydroxyglutarate + Quinone <=> 2-Oxoglutarate + Hydroquinone (R12217, EC 1.1.5.13). Catalysed by (S)-2-hydroxyglutarate dehydrogenase: AU37_13375.

## Reaction sequence 2 (genes listed for only part of it)
1) L-Lysine => 5-Aminopentanamide. Reaction R00449. No gene is listed for this step.
2) 5-Aminopentanamide => 5-Aminopentanoate. Reaction R02273. No gene is listed for this step.
3) 5-Aminopentanoate <=> 5-Oxopentanoate. Reaction R02274 (AU37_13385), as in step 4 of reaction sequence 1.
4) 5-Oxopentanoate <=> Glutarate. Reaction R02401 (gabD, AU37_22090), as in step 5 of reaction sequence 1.
5) Glutarate + 2-Oxoglutarate => (S)-2-Hydroxyglutarate + Succinate. Reaction R12216 (AU37_13370), as in step 6 of reaction sequence 1.
6) (S)-2-Hydroxyglutarate => 2-Oxoglutarate. Reaction R12217 (AU37_13375), as in step 7 of reaction sequence 1.
7) From the product of step 4: Glutarate => Glutaryl-CoA. Reaction R13035. No gene is listed for this step.
8) Glutaryl-CoA => Crotonoyl-CoA. Reaction R02488. No gene is listed for this step.
9) Crotonoyl-CoA => (S)-3-Hydroxybutanoyl-CoA. (S)-3-Hydroxybutanoyl-CoA <=> Crotonoyl-CoA + H2O (R03026, EC 4.2.1.17). Catalysed by 3-hydroxyacyl-CoA dehydrogenase / enoyl-CoA hydratase / 3-hydroxybutyryl-CoA epimerase: fadJ (AU37_12005); 3-hydroxyacyl-CoA dehydrogenase / enoyl-CoA hydratase / 3-hydroxybutyryl-CoA epimerase / enoyl-CoA isomerase: fadB (AU37_19520).
10) (S)-3-Hydroxybutanoyl-CoA <=> Acetoacetyl-CoA. (S)-3-Hydroxybutanoyl-CoA + NAD+ <=> Acetoacetyl-CoA + NADH + H+ (R01975, EC 1.1.1.35). Catalysed by 3-hydroxyacyl-CoA dehydrogenase / enoyl-CoA hydratase / 3-hydroxybutyryl-CoA epimerase: fadJ; 3-hydroxyacyl-CoA dehydrogenase / enoyl-CoA hydratase / 3-hydroxybutyryl-CoA epimerase / enoyl-CoA isomerase: fadB.
11) Acetoacetyl-CoA => Acetyl-CoA. 2 Acetyl-CoA <=> CoA + Acetoacetyl-CoA (R00238, EC 2.3.1.9). Catalysed by acetyl-CoA C-acetyltransferase: AU37_14550.

## Further reactions
L-Lysine <=> D-Lysine (R00460, EC 5.1.1.10). Catalysed by amino-acid racemase: AU37_14530.
2-Oxoadipate => (R)-2-Hydroxyglutarate. 2-Oxoadipate + Oxygen <=> (R)-2-Hydroxyglutarate + CO2 (R13011, EC 1.13.11.93). Catalysed by 2-oxoadipate dioxygenase/decarboxylase: AU37_07375.
(R)-2-Hydroxyglutarate <=> 2-Oxoglutarate (R13036, EC 1.1.-.-). Catalysed by (R)-2-hydroxyglutarate dehydrogenase: AU37_08705.
[Dihydrolipoyllysine-residue succinyltransferase] S-glutaryldihydrolipoyllysine => Glutaryl-CoA. Glutaryl-CoA + Enzyme N6-(dihydrolipoyl)lysine <=> CoA + [Dihydrolipoyllysine-residue succinyltransferase] S-glutaryldihydrolipoyllysine (R02571, EC 2.3.1.61). Catalysed by 2-oxoglutarate dehydrogenase E2 component (dihydrolipoamide succinyltransferase): AU37_03535.
Enzyme N6-(dihydrolipoyl)lysine => Enzyme N6-(lipoyl)lysine. Enzyme N6-(dihydrolipoyl)lysine + NAD+ <=> Enzyme N6-(lipoyl)lysine + NADH + H+ (R07618, EC 1.8.1.4). Catalysed by dihydrolipoyl dehydrogenase: AU37_00780.
D-Lysine => Cadaverine. D-Lysine <=> Cadaverine + CO2 (R12305, EC 4.1.1.116). Catalysed by D-ornithine/D-lysine decarboxylase: AU37_11860.

## Compounds on the reference map, across all species
Acetyl-CoA; 2-Oxoglutarate; Glycine; Succinate; L-Lysine; Thiamin diphosphate; Butanoyl-CoA; Acetoacetate; 2-Oxoadipate; Acetoacetyl-CoA; L-Pipecolate; 5-Aminopentanoate; N6-(L-1,3-Dicarboxypropyl)-L-lysine; (S)-2,3,4,5-Tetrahydropyridine-2-carboxylate; Carnitine; Glutarate; Glutaryl-CoA; D-Lysine; Crotonoyl-CoA; L-2-Aminoadipate; 5-Aminopentanamide; (R)-2-Hydroxyglutarate; (3S)-3,6-Diaminohexanoate; (S)-3-Hydroxybutanoyl-CoA; 4-Trimethylammoniobutanal; 4-Trimethylammoniobutanoate; (3S,5S)-3,5-Diaminohexanoate; Procollagen 5-hydroxy-L-lysine; (3S)-3-Hydroxy-N6,N6,N6-trimethyl-L-lysine; Cadaverine; Protein lysine; N6-Acetyl-L-lysine; 5-Acetamidopentanoate; (S)-2-Hydroxyglutarate; 6-Amino-2-oxohexanoate; 5-Oxopentanoate; 5-Phosphooxy-L-lysine; (S)-5-Amino-3-oxohexanoic acid; N6,N6,N6-Trimethyl-L-lysine; D-Lysopine; L-2-Aminoadipate 6-semialdehyde; Delta1-Piperideine-2-carboxylate; 5-(D-Galactosyloxy)-L-lysine-procollagen; (2R,5S)-2,5-Diaminohexanoate; L-3-Aminobutyryl-CoA; Protein N6-methyl-L-lysine; Protein N6,N6-dimethyl-L-lysine; Protein N6,N6,N6-trimethyl-L-lysine; 6-Acetamido-2-oxohexanoate; 2-Amino-5-oxohexanoate; [Dihydrolipoyllysine-residue succinyltransferase] S-glutaryldihydrolipoyllysine; 5-Aminopentanal; Enzyme N6-(lipoyl)lysine; Enzyme N6-(dihydrolipoyl)lysine; L-Hydroxylysine; 4-Carboxy-1-hydroxybutyryl-ThPP

The pathway described above: Lysine degradation - Salmonella enterica subsp. enterica serovar Enteritidis EC20090193
KEGG pathway seno00310
Class: Metabolism > Amino acid metabolism

## Modules complete in this genome
Lysine degradation, bacteria, L-lysine => succinate (M00956)

## Related pathways
Citrate cycle (TCA cycle); Lysine biosynthesis; Biotin metabolism
